Spermidine biosynthesis in Acetobacter oeni

Class: Amine and polyamine biosynthesis. Proteins placed by automatic annotation (unreviewed entries).

Sub-pathway: spermidine from putrescine
Step 1 of 1: spermidine synthase (EC 2.5.1.16). Genes: speE (AOE01nite_04220, A0A511XGY5)
  S-adenosyl 3-(methylsulfanyl)propylamine + putrescine = S-methyl-5'-thioadenosine + spermidine + H(+) [RHEA:12721]
